Organism: Mus musculus
Source: Rat Genome Database disease ontology annotations
Evidence codes: ISO sequence orthology

Genes annotated directly (1):
- Mab21l2 (mab-21-like 2): ISO from OMIM

Disease: syndromic microphthalmia 14
A syndromic microphthalmia characterized by microphthalmia with coloboma or clinical anophthalmia, with or without rhizomelic skeletal dysplasia that has material basis in heterozygous or homozygous mutation in the MAB21L2 gene on chromosome 4q31.3.
Identifier: DOID:0111802
Synonyms: colobomatous microphthalmia-rhizomelic dysplasia syndrome; MAB21L2-RELATED CONDITION; MCOPS14; MCSKS; MICROPHTHALMIA/COLOBOMA AND SKELETAL DYSPLASIA SYNDROME; microphthalmia and/or coloboma with or without rhizomelic skeletal dysplasia
Parent terms: is a autosomal genetic disease; is a syndromic microphthalmia; is a coloboma
